FMN biosynthesis in Pricia antarctica

Class: Cofactor biosynthesis. Proteins placed by automatic annotation (unreviewed entries).

Sub-pathway: FMN from riboflavin (ATP route)
Step 1 of 1: riboflavin kinase (EC 2.7.1.26); FAD synthase (EC 2.7.7.2). Genes: SAMN05421636_10132 (A0A1G6VQN9)
  riboflavin + ATP = FMN + ADP + H(+) [RHEA:14357]
  FMN + ATP + H(+) = FAD + diphosphate [RHEA:17237]
